Peptidoglycan biosynthesis in Flammeovirga aprica JL-4

Class: Cell wall biogenesis. Proteins placed by automatic annotation (unreviewed entries).

Member: D-alanine--D-alanine ligase (EC 6.3.2.4). Genes: ddl (HHU12_05475, A0A7X9P1B1)
  2 D-alanine + ATP = D-alanyl-D-alanine + ADP + phosphate + H(+) [RHEA:11224]
Member: UDP-N-acetylmuramate dehydrogenase (EC 1.3.1.98). Genes: murB (HHU12_24555, A0A7X9RYK1), murB (HHU12_29980, A0A7X9S0J9)
  UDP-N-acetyl-alpha-D-muramate + NADP(+) = UDP-N-acetyl-3-O-(1-carboxyvinyl)-alpha-D-glucosamine + NADPH + H(+) [RHEA:12248]
Member: glutamate racemase (EC 5.1.1.3). Genes: murI (HHU12_11240, A0A7X9P417)
  L-glutamate = D-glutamate [RHEA:12813]
Member: UDP-N-acetylmuramoyl-L-alanine--D-glutamate ligase (EC 6.3.2.9). Genes: murD (HHU12_31340, A0A7X9S156)
  UDP-N-acetyl-alpha-D-muramoyl-L-alanine + D-glutamate + ATP = UDP-N-acetyl-alpha-D-muramoyl-L-alanyl-D-glutamate + ADP + phosphate + H(+) [RHEA:16429]
Member: UDP-N-acetylglucosamine 1-carboxyvinyltransferase (EC 2.5.1.7). Genes: murA (HHU12_10105, A0A7X9RTE2)
  phosphoenolpyruvate + UDP-N-acetyl-alpha-D-glucosamine = UDP-N-acetyl-3-O-(1-carboxyvinyl)-alpha-D-glucosamine + phosphate [RHEA:18681]
Member: UDP-N-acetylmuramate--L-alanine ligase (EC 6.3.2.8). Genes: murC (HHU12_11380, A0A7X9P480)
  UDP-N-acetyl-alpha-D-muramate + L-alanine + ATP = UDP-N-acetyl-alpha-D-muramoyl-L-alanine + ADP + phosphate + H(+) [RHEA:23372]
Member: UDP-N-acetylmuramoyl-L-alanyl-D-glutamate--2,6-diaminopimelate ligase (EC 6.3.2.13). Genes: murE (HHU12_31350, A0A7X9S184)
  UDP-N-acetyl-alpha-D-muramoyl-L-alanyl-D-glutamate + meso-2,6-diaminopimelate + ATP = UDP-N-acetyl-alpha-D-muramoyl-L-alanyl-gamma-D-glutamyl-meso-2,6-diaminopimelate + ADP + phosphate + H(+) [RHEA:23676]
Member: UDP-N-acetylmuramoyl-tripeptide--D-alanyl-D-alanine ligase (EC 6.3.2.10). Genes: murF (HHU12_25210, A0A7X9RZ46)
  D-alanyl-D-alanine + UDP-N-acetyl-alpha-D-muramoyl-L-alanyl-gamma-D-glutamyl-meso-2,6-diaminopimelate + ATP = UDP-N-acetyl-alpha-D-muramoyl-L-alanyl-gamma-D-glutamyl-meso-2,6-diaminopimeloyl-D-alanyl-D-alanine + ADP + phosphate + H(+) [RHEA:28374]
Member: phospho-N-acetylmuramoyl-pentapeptide-transferase (EC 2.7.8.13). Genes: mraY (HHU12_31345, A0A7X9S198)
  UDP-N-acetyl-alpha-D-muramoyl-L-alanyl-gamma-D-glutamyl-meso-2,6-diaminopimeloyl-D-alanyl-D-alanine + di-trans,octa-cis-undecaprenyl phosphate = di-trans,octa-cis-undecaprenyl diphospho-N-acetyl-alpha-D-muramoyl-L-alanyl-D-glutamyl-meso-2,6-diaminopimeloyl-D-alanyl-D-alanine + UMP [RHEA:28386]
Member: undecaprenyldiphospho-muramoylpentapeptide beta-N-acetylglucosaminyltransferase (EC 2.4.1.227). Genes: murG (HHU12_11385, A0A7X9P3I6)
  di-trans,octa-cis-undecaprenyl diphospho-N-acetyl-alpha-D-muramoyl-L-alanyl-D-glutamyl-meso-2,6-diaminopimeloyl-D-alanyl-D-alanine + UDP-N-acetyl-alpha-D-glucosamine = di-trans,octa-cis-undecaprenyl diphospho-[N-acetyl-alpha-D-glucosaminyl-(1->4)]-N-acetyl-alpha-D-muramoyl-L-alanyl-D-glutamyl-meso-2,6-diaminopimeloyl-D-alanyl-D-alanine + UDP + H(+) [RHEA:31227]
Other members. Genes: HHU12_07010 (A0A7X9RSZ4), HHU12_17370 (A0A7X9RW03)
